One subsystem of Path2Models BMID000000141562, a genome-scale metabolic model of Burkholderia sp. (strain CCGE1003): 1 reaction and 2 genes.
The model assigns no subsystems; reactions are grouped by the KEGG pathway of their KEGG reaction, so a group may be only a fragment of its pathway. Arrows are two-way because the pipeline did not curate directions.

reaction | equation | compartment | EC | gene rule | PMID
Linoleoyl-CoA,hydrogen-donor:oxygen oxidoreductase | 2 H2O + gamma-linolenate + an oxidized electron acceptor ⇌ AH2 + linoleate + dioxygen | intracellular | 1.14.19.-, 1.14.19.3 | MetaCyc_GBXV_5582_MONOMER or MetaCyc_GBXV_2788_MONOMER | -

Subsystem: Linoleic acid metabolism